Organism: Marine Group I thaumarchaeote SCGC AAA799-N04. Proteins placed by automatic annotation (unreviewed entries).

Other members. Genes: AAA799N04_00987 (A0A081RMS2)

Pathway: tetrahydrofolate interconversion (one-carbon metabolism) in Marine Group I thaumarchaeote SCGC AAA799-N04.
